MapMan bin: RNA processing > RNA surveillance > mRNA deadenylation-dependent decay > exoribonuclease (SOV)
Species: Vanilla planifolia
Database: MapMan bin assignment (PLAZA 5.0)
Identifier: 16.4.2.7
Parent bin: RNA processing > RNA surveillance > mRNA deadenylation-dependent decay

Genes assigned to this bin (1):
- HPP92_010129
